Organism: Anthoceros agrestis
Source: MapMan bin assignment (PLAZA 5.0)

Genes assigned to this bin (1):
- AagrBONN_evm.TU.Sc2ySwM_368.2315

MapMan bin: Protein modification > phosphorylation > AGC protein kinase superfamily > protein kinase (AGC-VI/PKA)
Identifier: 18.4.6.3
Parent bin: Protein modification > phosphorylation > AGC protein kinase superfamily
